Organism: Streptococcus halitosis. Proteins placed by automatic annotation (unreviewed entries).

Sub-pathway: D-ribose 5-phosphate from D-ribulose 5-phosphate (non-oxidative stage)
Step 1 of 1: ribose-5-phosphate isomerase (EC 5.3.1.6). Genes: rpiA (DB729_006580, A0A426FYY9)
  aldehydo-D-ribose 5-phosphate = D-ribulose 5-phosphate [RHEA:14657]

Sub-pathway: D-ribulose 5-phosphate from D-glucose 6-phosphate (oxidative stage)
Step 1 of 3: glucose-6-phosphate dehydrogenase (NADP(+)) (EC 1.1.1.49); glucose-6-phosphate dehydrogenase [NAD(P)(+)] (EC 1.1.1.363). Genes: zwf (DB729_005285, A0A3R8NG20)
  D-glucose 6-phosphate + NADP(+) = 6-phospho-D-glucono-1,5-lactone + NADPH + H(+) [RHEA:15841]
Step 3 of 3: phosphogluconate dehydrogenase (NADP(+)-dependent, decarboxylating) (EC 1.1.1.44). Genes: gndA (DB729_001835, A0A426FWJ5)
  6-phospho-D-gluconate + NADP(+) = D-ribulose 5-phosphate + CO2 + NADPH [RHEA:10116]

Pathway: pentose phosphate pathway (carbohydrate degradation) in Streptococcus halitosis.
